# Fatty acid degradation - Branchiostoma floridae (Florida lancelet)
KEGG pathway bfo00071
Organism: Branchiostoma floridae (Florida lancelet) (Eukaryotes > Animals > other Chordates > Cephalochordates)
Genes are placed on KEGG's reference pathway by orthology. The organism may not use every step.
Class: Metabolism > Lipid metabolism

[beta-Oxidation (module M00087, complete in this genome)]
(1) Palmitoyl-CoA => trans-Hexadec-2-enoyl-CoA. Palmitoyl-CoA + FAD <=> trans-Hexadec-2-enoyl-CoA + FADH2 (R01279, EC 1.3.3.6, 1.3.8.7, 1.3.8.8, 1.3.8.9). Catalysed by acyl-CoA oxidase: 118404016, 118404017, 118404019, 118405022, 118408839, 118408935, 118425694, 118422253, 118422279; acyl-CoA dehydrogenase: 118420671; long-chain-acyl-CoA dehydrogenase: 118403143, 118403144; very long chain acyl-CoA dehydrogenase: 118427578.
(2) trans-Hexadec-2-enoyl-CoA <=> (S)-3-Hydroxyhexadecanoyl-CoA. (S)-3-Hydroxyhexadecanoyl-CoA <=> trans-Hexadec-2-enoyl-CoA + H2O (R04738, EC 4.2.1.17). Catalysed by enoyl-CoA hydratase: 118416087; enoyl-CoA hydratase / 3-hydroxyacyl-CoA dehydrogenase / 3,2-trans-enoyl-CoA isomerase: 118407380, 118430607; enoyl-CoA hydratase / long-chain 3-hydroxyacyl-CoA dehydrogenase: 118404846.
(3) (S)-3-Hydroxyhexadecanoyl-CoA <=> 3-Oxopalmitoyl-CoA. (S)-3-Hydroxyhexadecanoyl-CoA + NAD+ <=> 3-Oxopalmitoyl-CoA + NADH + H+ (R04737, EC 1.1.1.211, 1.1.1.35). Catalysed by 3-hydroxyacyl-CoA dehydrogenase: 118410867; enoyl-CoA hydratase / 3-hydroxyacyl-CoA dehydrogenase / 3,2-trans-enoyl-CoA isomerase: 118407380, 118430607; enoyl-CoA hydratase / long-chain 3-hydroxyacyl-CoA dehydrogenase: 118404846.
(4) 3-Oxopalmitoyl-CoA <=> Tetradecanoyl-CoA + Acetyl-CoA. Tetradecanoyl-CoA + Acetyl-CoA <=> CoA + 3-Oxopalmitoyl-CoA (R03991, EC 2.3.1.16). Catalysed by acetyl-CoA acyltransferase 2: 118411941; acetyl-CoA acyltransferase: 118404849; acetyl-CoA acyltransferase 1: 118424439.
(5) Tetradecanoyl-CoA => trans-Tetradec-2-enoyl-CoA. Tetradecanoyl-CoA + FAD <=> trans-Tetradec-2-enoyl-CoA + FADH2 (R03990, EC 1.3.3.6, 1.3.8.7, 1.3.8.8, 1.3.8.9). Catalysed by acyl-CoA oxidase: 118404016, 118404017, 118404019, 118405022, 118408839, 118408935, 118425694, 118422253, 118422279; acyl-CoA dehydrogenase: 118420671; long-chain-acyl-CoA dehydrogenase: 118403143, 118403144; very long chain acyl-CoA dehydrogenase: 118427578.
(6) trans-Tetradec-2-enoyl-CoA <=> (S)-3-Hydroxytetradecanoyl-CoA. (S)-3-Hydroxytetradecanoyl-CoA <=> trans-Tetradec-2-enoyl-CoA + H2O (R04740, EC 4.2.1.17). Catalysed by enoyl-CoA hydratase: 118416087; enoyl-CoA hydratase / 3-hydroxyacyl-CoA dehydrogenase / 3,2-trans-enoyl-CoA isomerase: 118407380, 118430607; enoyl-CoA hydratase / long-chain 3-hydroxyacyl-CoA dehydrogenase: 118404846.
(7) (S)-3-Hydroxytetradecanoyl-CoA <=> 3-Oxotetradecanoyl-CoA. (S)-3-Hydroxytetradecanoyl-CoA + NAD+ <=> 3-Oxotetradecanoyl-CoA + NADH (R04739, EC 1.1.1.211, 1.1.1.35). Catalysed by 3-hydroxyacyl-CoA dehydrogenase: 118410867; enoyl-CoA hydratase / 3-hydroxyacyl-CoA dehydrogenase / 3,2-trans-enoyl-CoA isomerase: 118407380, 118430607; enoyl-CoA hydratase / long-chain 3-hydroxyacyl-CoA dehydrogenase: 118404846.
(8) 3-Oxotetradecanoyl-CoA <=> Lauroyl-CoA + Acetyl-CoA. Lauroyl-CoA + Acetyl-CoA <=> CoA + 3-Oxotetradecanoyl-CoA (R03858, EC 2.3.1.16). Catalysed by acetyl-CoA acyltransferase 2: 118411941; acetyl-CoA acyltransferase: 118404849; acetyl-CoA acyltransferase 1: 118424439.
(9) Lauroyl-CoA => 2-trans-Dodecenoyl-CoA. Lauroyl-CoA + FAD <=> 2-trans-Dodecenoyl-CoA + FADH2 (R03857, EC 1.3.3.6, 1.3.8.7, 1.3.8.8). Catalysed by acyl-CoA oxidase: 118404016, 118404017, 118404019, 118405022, 118408839, 118408935, 118425694, 118422253, 118422279; acyl-CoA dehydrogenase: 118420671; long-chain-acyl-CoA dehydrogenase: 118403143, 118403144.
(10) 2-trans-Dodecenoyl-CoA <=> (S)-3-Hydroxydodecanoyl-CoA. (S)-3-Hydroxydodecanoyl-CoA <=> 2-trans-Dodecenoyl-CoA + H2O (R04170, EC 4.2.1.17). Catalysed by enoyl-CoA hydratase: 118416087; enoyl-CoA hydratase / 3-hydroxyacyl-CoA dehydrogenase / 3,2-trans-enoyl-CoA isomerase: 118407380, 118430607; enoyl-CoA hydratase / long-chain 3-hydroxyacyl-CoA dehydrogenase: 118404846.
(11) (S)-3-Hydroxydodecanoyl-CoA <=> 3-Oxododecanoyl-CoA. (S)-3-Hydroxydodecanoyl-CoA + NAD+ <=> 3-Oxododecanoyl-CoA + NADH + H+ (R04741, EC 1.1.1.211, 1.1.1.35). Catalysed by 3-hydroxyacyl-CoA dehydrogenase: 118410867; enoyl-CoA hydratase / 3-hydroxyacyl-CoA dehydrogenase / 3,2-trans-enoyl-CoA isomerase: 118407380, 118430607; enoyl-CoA hydratase / long-chain 3-hydroxyacyl-CoA dehydrogenase: 118404846.
(12) 3-Oxododecanoyl-CoA <=> Decanoyl-CoA + Acetyl-CoA. Decanoyl-CoA + Acetyl-CoA <=> CoA + 3-Oxododecanoyl-CoA (R04742, EC 2.3.1.16). Catalysed by acetyl-CoA acyltransferase 2: 118411941; acetyl-CoA acyltransferase: 118404849; acetyl-CoA acyltransferase 1: 118424439.
(13) Decanoyl-CoA => trans-Dec-2-enoyl-CoA. Decanoyl-CoA + FAD <=> trans-Dec-2-enoyl-CoA + FADH2 (R04754, EC 1.3.3.6, 1.3.8.7, 1.3.8.8). Catalysed by acyl-CoA oxidase: 118404016, 118404017, 118404019, 118405022, 118408839, 118408935, 118425694, 118422253, 118422279; acyl-CoA dehydrogenase: 118420671; long-chain-acyl-CoA dehydrogenase: 118403143, 118403144.
(14) trans-Dec-2-enoyl-CoA <=> (S)-Hydroxydecanoyl-CoA. (S)-Hydroxydecanoyl-CoA <=> trans-Dec-2-enoyl-CoA + H2O (R04744, EC 4.2.1.17). Catalysed by enoyl-CoA hydratase: 118416087; enoyl-CoA hydratase / 3-hydroxyacyl-CoA dehydrogenase / 3,2-trans-enoyl-CoA isomerase: 118407380, 118430607; enoyl-CoA hydratase / long-chain 3-hydroxyacyl-CoA dehydrogenase: 118404846.
(15) (S)-Hydroxydecanoyl-CoA <=> 3-Oxodecanoyl-CoA. (S)-Hydroxydecanoyl-CoA + NAD+ <=> 3-Oxodecanoyl-CoA + NADH + H+ (R04743, EC 1.1.1.211, 1.1.1.35). Catalysed by 3-hydroxyacyl-CoA dehydrogenase: 118410867; enoyl-CoA hydratase / 3-hydroxyacyl-CoA dehydrogenase / 3,2-trans-enoyl-CoA isomerase: 118407380, 118430607; enoyl-CoA hydratase / long-chain 3-hydroxyacyl-CoA dehydrogenase: 118404846.
(16) 3-Oxodecanoyl-CoA <=> Octanoyl-CoA + Acetyl-CoA. Octanoyl-CoA + Acetyl-CoA <=> CoA + 3-Oxodecanoyl-CoA (R03778, EC 2.3.1.16). Catalysed by acetyl-CoA acyltransferase 2: 118411941; acetyl-CoA acyltransferase: 118404849; acetyl-CoA acyltransferase 1: 118424439.
(17) Octanoyl-CoA => trans-Oct-2-enoyl-CoA. Octanoyl-CoA + FAD <=> trans-Oct-2-enoyl-CoA + FADH2 (R03777, EC 1.3.3.6, 1.3.8.7, 1.3.8.8). Catalysed by acyl-CoA oxidase: 118404016, 118404017, 118404019, 118405022, 118408839, 118408935, 118425694, 118422253, 118422279; acyl-CoA dehydrogenase: 118420671; long-chain-acyl-CoA dehydrogenase: 118403143, 118403144.
(18) trans-Oct-2-enoyl-CoA <=> (S)-3-Hydroxyoctanoyl-CoA. (S)-3-Hydroxyoctanoyl-CoA <=> trans-Oct-2-enoyl-CoA + H2O (R04746, EC 4.2.1.17). Catalysed by enoyl-CoA hydratase: 118416087; enoyl-CoA hydratase / 3-hydroxyacyl-CoA dehydrogenase / 3,2-trans-enoyl-CoA isomerase: 118407380, 118430607; enoyl-CoA hydratase / long-chain 3-hydroxyacyl-CoA dehydrogenase: 118404846.
(19) (S)-3-Hydroxyoctanoyl-CoA <=> 3-Oxooctanoyl-CoA. (S)-3-Hydroxyoctanoyl-CoA + NAD+ <=> 3-Oxooctanoyl-CoA + NADH + H+ (R04745, EC 1.1.1.211, 1.1.1.35). Catalysed by 3-hydroxyacyl-CoA dehydrogenase: 118410867; enoyl-CoA hydratase / 3-hydroxyacyl-CoA dehydrogenase / 3,2-trans-enoyl-CoA isomerase: 118407380, 118430607; enoyl-CoA hydratase / long-chain 3-hydroxyacyl-CoA dehydrogenase: 118404846.
(20) 3-Oxooctanoyl-CoA <=> Hexanoyl-CoA + Acetyl-CoA. Hexanoyl-CoA + Acetyl-CoA <=> CoA + 3-Oxooctanoyl-CoA (R04747, EC 2.3.1.16). Catalysed by acetyl-CoA acyltransferase 2: 118411941; acetyl-CoA acyltransferase: 118404849; acetyl-CoA acyltransferase 1: 118424439.
(21) Hexanoyl-CoA => trans-Hex-2-enoyl-CoA. Hexanoyl-CoA + FAD <=> trans-Hex-2-enoyl-CoA + FADH2 (R04751, EC 1.3.3.6, 1.3.8.1, 1.3.8.5, 1.3.8.7, 1.3.8.8). Catalysed by acyl-CoA oxidase: 118404016, 118404017, 118404019, 118405022, 118408839, 118408935, 118425694, 118422253, 118422279; butyryl-CoA dehydrogenase: 118426086; acyl-CoA dehydrogenase: 118420671; long-chain-acyl-CoA dehydrogenase: 118403143, 118403144; short-chain 2-methylacyl-CoA dehydrogenase: 118414863.
(22) trans-Hex-2-enoyl-CoA <=> (S)-Hydroxyhexanoyl-CoA. (S)-Hydroxyhexanoyl-CoA <=> trans-Hex-2-enoyl-CoA + H2O (R04749, EC 4.2.1.17). Catalysed by enoyl-CoA hydratase: 118416087; enoyl-CoA hydratase / 3-hydroxyacyl-CoA dehydrogenase / 3,2-trans-enoyl-CoA isomerase: 118407380, 118430607; enoyl-CoA hydratase / long-chain 3-hydroxyacyl-CoA dehydrogenase: 118404846.
(23) (S)-Hydroxyhexanoyl-CoA <=> 3-Oxohexanoyl-CoA. (S)-Hydroxyhexanoyl-CoA + NAD+ <=> 3-Oxohexanoyl-CoA + NADH + H+ (R04748, EC 1.1.1.211, 1.1.1.35). Catalysed by 3-hydroxyacyl-CoA dehydrogenase: 118410867; enoyl-CoA hydratase / 3-hydroxyacyl-CoA dehydrogenase / 3,2-trans-enoyl-CoA isomerase: 118407380, 118430607; enoyl-CoA hydratase / long-chain 3-hydroxyacyl-CoA dehydrogenase: 118404846.
(24) 3-Oxohexanoyl-CoA <=> Butanoyl-CoA + Acetyl-CoA. Acetyl-CoA + Butanoyl-CoA <=> CoA + 3-Oxohexanoyl-CoA (R01177, EC 2.3.1.16, 2.3.1.9). Catalysed by acetyl-CoA C-acetyltransferase: 118413432, 118422406, 118422812; acetyl-CoA acyltransferase 2: 118411941; acetyl-CoA acyltransferase: 118404849; acetyl-CoA acyltransferase 1: 118424439.
(25) Butanoyl-CoA => Crotonoyl-CoA. Butanoyl-CoA + FAD <=> FADH2 + Crotonoyl-CoA (R01175, EC 1.3.3.6, 1.3.8.1, 1.3.8.7). Catalysed by acyl-CoA oxidase: 118404016, 118404017, 118404019, 118405022, 118408839, 118408935, 118425694, 118422253, 118422279; butyryl-CoA dehydrogenase: 118426086; acyl-CoA dehydrogenase: 118420671; short-chain 2-methylacyl-CoA dehydrogenase: 118414863.
(26) Crotonoyl-CoA <=> (S)-3-Hydroxybutanoyl-CoA. (S)-3-Hydroxybutanoyl-CoA <=> Crotonoyl-CoA + H2O (R03026, EC 4.2.1.17). Catalysed by enoyl-CoA hydratase: 118416087; enoyl-CoA hydratase / 3-hydroxyacyl-CoA dehydrogenase / 3,2-trans-enoyl-CoA isomerase: 118407380, 118430607; enoyl-CoA hydratase / long-chain 3-hydroxyacyl-CoA dehydrogenase: 118404846.
(27) (S)-3-Hydroxybutanoyl-CoA <=> Acetoacetyl-CoA. (S)-3-Hydroxybutanoyl-CoA + NAD+ <=> Acetoacetyl-CoA + NADH + H+ (R01975, EC 1.1.1.35). Catalysed by 3-hydroxyacyl-CoA dehydrogenase: 118410867; enoyl-CoA hydratase / 3-hydroxyacyl-CoA dehydrogenase / 3,2-trans-enoyl-CoA isomerase: 118407380, 118430607.
(28) Acetoacetyl-CoA <=> Acetyl-CoA. 2 Acetyl-CoA <=> CoA + Acetoacetyl-CoA (R00238, EC 2.3.1.16, 2.3.1.9). Catalysed by acetyl-CoA C-acetyltransferase: 118413432, 118422406, 118422812; acetyl-CoA acyltransferase 2: 118411941; acetyl-CoA acyltransferase: 118404849; acetyl-CoA acyltransferase 1: 118424439.

[Further reactions]
- Hexadecanoic acid <=> Palmitoyl-CoA. ATP + Hexadecanoic acid + CoA <=> AMP + Palmitoyl-CoA + Diphosphate (R01280, EC 6.2.1.3). Catalysed by long-chain-fatty-acid---CoA ligase: 118415150, 118404512, 118411166, 118411518, 118427473; long-chain-fatty-acid---CoA ligase: 118432136.
- L-Palmitoylcarnitine => Palmitoyl-CoA. Palmitoyl-CoA + L-Carnitine <=> CoA + L-Palmitoylcarnitine (R01923, EC 2.3.1.21). Catalysed by carnitine O-palmitoyltransferase 1, liver isoform: 118406702, 118426381; carnitine O-palmitoyltransferase 2: 118403142.
- Glutaryl-CoA => Crotonoyl-CoA. Glutaryl-CoA + FAD <=> FADH2 + Crotonoyl-CoA + CO2 (R02487, EC 1.3.8.6). Catalysed by glutaryl-CoA dehydrogenase: 118432442.
- cis,cis-3,6-Dodecadienoyl-CoA <=> trans,cis-Lauro-2,6-dienoyl-CoA (R04756, EC 5.3.3.8). Catalysed by enoyl-CoA hydratase / 3-hydroxyacyl-CoA dehydrogenase / 3,2-trans-enoyl-CoA isomerase: 118407380, 118430607; Delta3-Delta2-enoyl-CoA isomerase: 118428788, 118429514, 118429742; Delta3-Delta2-enoyl-CoA isomerase: 118417198.
- Primary alcohol <=> Aldehyde. Primary alcohol + NAD+ <=> Aldehyde + NADH + H+ (R00623, EC 1.1.1.1). Catalysed by alcohol dehydrogenase, propanol-preferring: 118414430, 118414431, 118414432, 118414324, 118413138, 118413163.
- Aldehyde <=> Fatty acid. Aldehyde + NAD+ + H2O <=> Fatty acid + NADH + H+ (R00631, EC 1.2.1.3). Catalysed by aldehyde dehydrogenase (NAD+): 118406638, 118425787, 118426095; aldehyde dehydrogenase family 9 member A1: 118422089; aldehyde dehydrogenase family 7 member A1: 118409632.
- Fatty acid => omega-Hydroxy fatty acid. Fatty acid + Oxygen + [Reduced NADPH---hemoprotein reductase] <=> omega-Hydroxy fatty acid + [Oxidized NADPH---hemoprotein reductase] + H2O (R01348, EC 1.14.14.80). Catalysed by long-chain fatty acid omega-monooxygenase: 118418294, 118422566, 118406569, 118413155, 118413160, 118415263, 118408308.

[Modules complete in this genome]
- beta-Oxidation, acyl-CoA synthesis (M00086)
- beta-Oxidation (M00087)
